A KEGG organism pathway
Organism: Pedobacter endophyticus (Prokaryotes > Bacteria > Bacteroidota > Pedobacter)
Genes are placed on KEGG's reference pathway by orthology. The organism may not use every step.

[Reaction sequence 1 (genes listed for only part of it)]
Step 1: L-Aspartate => 4-Phospho-L-aspartate. ATP + L-Aspartate <=> ADP + 4-Phospho-L-aspartate (R00480, EC 2.7.2.4). Catalysed by aspartate kinase: IZT61_01540, IZT61_03940; bifunctional aspartokinase / homoserine dehydrogenase 1: thrA (IZT61_10440).
Step 2: 4-Phospho-L-aspartate => L-Aspartate 4-semialdehyde. L-Aspartate 4-semialdehyde + Orthophosphate + NADP+ <=> 4-Phospho-L-aspartate + NADPH + H+ (R02291, EC 1.2.1.11). Catalysed by aspartate-semialdehyde dehydrogenase: IZT61_18755.
Step 3: L-Aspartate 4-semialdehyde => (2S,4S)-4-Hydroxy-2,3,4,5-tetrahydrodipicolinate. L-Aspartate 4-semialdehyde + Pyruvate <=> (2S,4S)-4-Hydroxy-2,3,4,5-tetrahydrodipicolinate + H2O (R10147, EC 4.3.3.7). Catalysed by 4-hydroxy-tetrahydrodipicolinate synthase: IZT61_02900, IZT61_07570.
Step 4: (2S,4S)-4-Hydroxy-2,3,4,5-tetrahydrodipicolinate => 2,3,4,5-Tetrahydrodipicolinate. 2,3,4,5-Tetrahydrodipicolinate + NAD+ + H2O <=> (2S,4S)-4-Hydroxy-2,3,4,5-tetrahydrodipicolinate + NADH + H+ (R04198, EC 1.17.1.8). Catalysed by 4-hydroxy-tetrahydrodipicolinate reductase: dapB (IZT61_07865). Alternatively: 2,3,4,5-Tetrahydrodipicolinate + NADP+ + H2O <=> (2S,4S)-4-Hydroxy-2,3,4,5-tetrahydrodipicolinate + NADPH + H+ (R04199, EC 1.17.1.8). Catalysed by 4-hydroxy-tetrahydrodipicolinate reductase: dapB.
Step 5: 2,3,4,5-Tetrahydrodipicolinate => N-Succinyl-2-L-amino-6-oxoheptanedioate. Succinyl-CoA + 2,3,4,5-Tetrahydrodipicolinate + H2O <=> CoA + N-Succinyl-2-L-amino-6-oxoheptanedioate (R04365, EC 2.3.1.117). Catalysed by 2,3,4,5-tetrahydropyridine-2,6-dicarboxylate N-succinyltransferase: IZT61_19485.
Step 6: N-Succinyl-2-L-amino-6-oxoheptanedioate <=> N-Succinyl-LL-2,6-diaminoheptanedioate. N-Succinyl-LL-2,6-diaminoheptanedioate + 2-Oxoglutarate <=> N-Succinyl-2-L-amino-6-oxoheptanedioate + L-Glutamate (R04475, EC 2.6.1.17). Catalysed by acetylornithine/N-succinyldiaminopimelate aminotransferase: IZT61_10950.
Step 7: N-Succinyl-LL-2,6-diaminoheptanedioate => LL-2,6-Diaminoheptanedioate. Reaction R02734. No gene is listed for this step.
Step 8: LL-2,6-Diaminoheptanedioate <=> meso-2,6-Diaminoheptanedioate (R02735, EC 5.1.1.7). Catalysed by diaminopimelate epimerase: IZT61_11140.
Step 9: meso-2,6-Diaminoheptanedioate => L-Lysine. meso-2,6-Diaminoheptanedioate <=> L-Lysine + CO2 (R00451, EC 4.1.1.20). Catalysed by diaminopimelate decarboxylase: lysA (IZT61_01560).

[Further reactions]
* meso-2,6-Diaminoheptanedioate => UDP-N-acetylmuramoyl-L-alanyl-gamma-D-glutamyl-meso-2,6-diaminopimelate. ATP + UDP-N-acetylmuramoyl-L-alanyl-D-glutamate + meso-2,6-Diaminoheptanedioate <=> ADP + Orthophosphate + UDP-N-acetylmuramoyl-L-alanyl-gamma-D-glutamyl-meso-2,6-diaminopimelate (R02788, EC 6.3.2.13). Catalysed by UDP-N-acetylmuramoyl-L-alanyl-D-glutamate--2,6-diaminopimelate ligase: IZT61_07645.
* UDP-N-acetylmuramoyl-L-alanyl-gamma-D-glutamyl-meso-2,6-diaminopimelate => UDP-N-acetylmuramoyl-L-alanyl-D-glutamyl-6-carboxy-L-lysyl-D-alanyl-D-alanine. ATP + UDP-N-acetylmuramoyl-L-alanyl-gamma-D-glutamyl-meso-2,6-diaminopimelate + D-Alanyl-D-alanine <=> ADP + Orthophosphate + UDP-N-acetylmuramoyl-L-alanyl-D-glutamyl-6-carboxy-L-lysyl-D-alanyl-D-alanine (R04617, EC 6.3.2.10). Catalysed by Alr-MurF fusion protein: IZT61_20830; UDP-N-acetylmuramoyl-tripeptide--D-alanyl-D-alanine ligase: IZT61_13645.
* L-Homoserine <=> L-Aspartate 4-semialdehyde. L-Homoserine + NAD+ <=> L-Aspartate 4-semialdehyde + NADH + H+ (R01773, EC 1.1.1.3). Catalysed by homoserine dehydrogenase: IZT61_00715; bifunctional aspartokinase / homoserine dehydrogenase 1: thrA.
* L-Homoserine <=> L-Aspartate 4-semialdehyde. L-Homoserine + NADP+ <=> L-Aspartate 4-semialdehyde + NADPH + H+ (R01775, EC 1.1.1.3). Catalysed by homoserine dehydrogenase: IZT61_00715; bifunctional aspartokinase / homoserine dehydrogenase 1: thrA.

The pathway described above: Lysine biosynthesis - Pedobacter endophyticus
KEGG pathway pex00300
Class: Metabolism > Amino acid metabolism
